Organism: Zea mays
Source: MapMan bin assignment (MapMan store resource 537)

Genes assigned to this bin (2):
- LOC103646666 (transketolase, chloroplastic-like)
- LOC100279513 (uncharacterized LOC100279513)

MapMan bin: Carbohydrate metabolism > oxidative pentose phosphate pathway > non-oxidative phase > transketolase
Identifier: 3.9.2.3
Parent bin: Carbohydrate metabolism > oxidative pentose phosphate pathway > non-oxidative phase
